One subsystem of Gut microbiome atlas model msp_0613, a genome-scale metabolic model of unclassified Catabacter (metagenomic species pangenome msp_0613): 6 reactions.
The model file names no subsystems; reactions are grouped by the subsystem or pathway that their identifiers have in BiGG, VMH, KEGG or MetaCyc, so a group may be only a fragment of its pathway.

1. Pyridoxamine:pyruvate aminotransferase, EC 2.6.1.30
   Pyruvate + PM <-> L-Alanine + Pyridoxal  (cytosol)

2. ATP:pyridoxal 5'-phosphotransferase, EC 2.7.1.35
   ATP + Pyridoxal -> ADP + Pyridoxal phosphate  (cytosol)

3. ATP:pyridoxal 5'-phosphotransferase, EC 2.7.1.35
   ATP + Pyridoxol -> ADP + Pyridoxine phosphate  (cytosol)

4. ATP:pyridoxal 5'-phosphotransferase, EC 2.7.1.35
   ATP + PM -> ADP + Pyridoxamine phosphate  (cytosol)

5. O-Phospho-4-hydroxy-L-threonine:2-oxoglutarate aminotransferase, EC 2.6.1.52
   2-Oxoglutarate + 4-(Phosphonooxy)-threonine <-> L-Glutamate + 2-Oxo-3-hydroxy-4-phosphobutanoate  (cytosol)

6. O-Phospho-4-hydroxy-L-threonine phospho-lyase (adding water), EC 4.2.3.1
   H2O + 4-(Phosphonooxy)-threonine -> Phosphate + H+ + 4-Hydroxy-L-threonine  (cytosol)

Subsystem: Vitamin B6 metabolism